Protein modification > cysteine disulfide formation > endoplasmic reticulum > protein disulfide isomerase (PDI-L)
Lotus japonicus, MapMan bin assignment (MapMan store resource 543)

Identifier: 18.12.1.4
Parent bin: Protein modification > cysteine disulfide formation > endoplasmic reticulum

Genes assigned to this bin (4):
lotjagi1g1v0262100, lotjagi2g1v0360200, lotjagi3g1v0017700, lotjagi3g1v0162500
